# Monobactam biosynthesis - Pantoea anthophila
KEGG pathway pano00261
Organism: Pantoea anthophila (Prokaryotes > Bacteria > Enterobacteria > Pantoea)
The steps and any description are KEGG's general ones. This genome's genes are matched to them by orthology.
Only part of this genome's gene assignments is listed here.
Class: Metabolism > Biosynthesis of other secondary metabolites

Reactions:
  L-Aspartate => 4-Phospho-L-aspartate. ATP + L-Aspartate <=> ADP + 4-Phospho-L-aspartate (R00480, EC 2.7.2.4). Catalysed by aspartate kinase: lysC (OJ965_19635); bifunctional aspartokinase / homoserine dehydrogenase 1: thrA (OJ965_17995); bifunctional aspartokinase / homoserine dehydrogenase 2: OJ965_03415.
  Sulfate => Adenylyl sulfate. ATP + Sulfate <=> Diphosphate + Adenylyl sulfate (R00529, EC 2.7.7.4). Catalysed by sulfate adenylyltransferase subunit 1: cysN (OJ965_06615); sulfate adenylyltransferase subunit 2: cysD (OJ965_06610).
  Pyruvate + L-Aspartate 4-semialdehyde => (2S,4S)-4-Hydroxy-2,3,4,5-tetrahydrodipicolinate. L-Aspartate 4-semialdehyde + Pyruvate <=> (2S,4S)-4-Hydroxy-2,3,4,5-tetrahydrodipicolinate + H2O (R10147, EC 4.3.3.7). Catalysed by 4-hydroxy-tetrahydrodipicolinate synthase: OJ965_01680, dapA (OJ965_07560), OJ965_17535.
  (2S,4S)-4-Hydroxy-2,3,4,5-tetrahydrodipicolinate => 2,3,4,5-Tetrahydrodipicolinate. 2,3,4,5-Tetrahydrodipicolinate + NAD+ + H2O <=> (2S,4S)-4-Hydroxy-2,3,4,5-tetrahydrodipicolinate + NADH + H+ (R04198, EC 1.17.1.8). Catalysed by 4-hydroxy-tetrahydrodipicolinate reductase: dapB (OJ965_17910).
  (2S,4S)-4-Hydroxy-2,3,4,5-tetrahydrodipicolinate => 2,3,4,5-Tetrahydrodipicolinate. 2,3,4,5-Tetrahydrodipicolinate + NADP+ + H2O <=> (2S,4S)-4-Hydroxy-2,3,4,5-tetrahydrodipicolinate + NADPH + H+ (R04199, EC 1.17.1.8). Catalysed by 4-hydroxy-tetrahydrodipicolinate reductase: dapB.

Other genes on the map:
  asd (OJ965_04185): aspartate-semialdehyde dehydrogenase [K00133; EC 1.2.1.11]
